Path2Models BMID000000141885: Sulfur metabolism
Organism: Marinomonas sp. (strain MWYL1)
13 reactions and 20 genes.
The model assigns no subsystems; reactions are grouped by the KEGG pathway of their KEGG reaction, so a group may be only a fragment of its pathway. Arrows are two-way because the pipeline did not curate directions.

reaction | equation | compartment | EC | gene rule | PMID
O3-acetyl-L-serine:hydrogen-sulfide 2-amino-2-carboxyethyltransferase | acetate + L-cysteine zwitterion <=> O-acetyl-L-serine zwitterion + hydrogen sulfide | intracellular | 2.5.1.47, 2.5.1.49, 2.5.1.65, 4.2.99.8 | Mmwyl1_1251 or Mmwyl1_2520 or MetaCyc_GHKD_1261_MONOMER or MetaCyc_GHKD_2564_MONOMER | -
acetyl-CoA:L-serine O-acetyltransferase | CoA + O-acetyl-L-serine zwitterion <=> acetyl-CoA(4-) + L-serine | intracellular | 2.3.1.30 | Mmwyl1_3403 or MetaCyc_GHKD_3472_MONOMER | -
O4-succinyl-L-homoserine:hydrogen sulfide S-(3-amino-3-carboxypropyl)transferase | O-succinyl-L-homoserinate(1-) + hydrogen sulfide <=> homocysteine zwitterion + succinate(2-) | intracellular | 2.5.1.-, 2.5.1.48, 4.2.99.9 | Mmwyl1_2049 or Mmwyl1_3697 | -
hydrogen-sulfide:NADP+ oxidoreductase | 3 H2O + 3 NADP(+) + hydrogen sulfide <=> 3 H(+) + 3 NADPH + HSO(3)(-) | intracellular | 1.8.1.2, 1.8.2.2 | Mmwyl1_0226 or Mmwyl1_2345 or Mmwyl1_3156 | -
adenosine 3',5'-bisphosphate,sulfite:oxidized-thioredoxin oxidoreductase (3'-phosphoadenosine-5'-phosphosulfate -forming) | H(+) + thioredoxin disulfide + adenosine 3',5'-bisphosphate + HSO(3)(-) <=> thioredoxin + 3'-phosphoadenosine-5'-phosphosulfate | intracellular | 1.8.4.8 | Mmwyl1_2969 | -
3'-Phospho-5'-adenylyl sulfate 3'-phosphohydrolase | H2O + 3'-phosphoadenosine-5'-phosphosulfate <=> adenosine 5'-phosphosulfate + phosphate | intracellular | 3.1.3.7 | Mmwyl1_0020 | -
ATP:sulfate adenylyltransferase | H(+) + ATP + sulfate <=> diphosphate(3-) + adenosine 5'-phosphosulfate | intracellular | 2.7.7.4 | Mmwyl1_2182 or Mmwyl1_2183 or MetaCyc_GHKD_2205_MONOMER or MetaCyc_GHKD_2206_MONOMER | -
ATP:adenylylsulfate 3'-phosphotransferase | H(+) + 3'-phosphoadenosine-5'-phosphosulfate + ADP <=> adenosine 5'-phosphosulfate + ATP | intracellular | 2.7.1.25 | Mmwyl1_0020 or MetaCyc_GHKD_2206_MONOMER | -
ADP:sulfate adenylyltransferase | H(+) + sulfate + ADP <=> adenosine 5'-phosphosulfate + phosphate | intracellular | 2.7.7.5 | Mmwyl1_2182 or Mmwyl1_2183 | -
Adenylylsulfate sulfohydrolase | H2O + adenosine 5'-phosphosulfate <=> 2 H(+) + AMP + sulfate | intracellular | 3.6.2.1 | Mmwyl1_2182 or Mmwyl1_2183 | -
AMP,sulfite:glutathione-disulfide oxidoreductase (adenosine-5'-phosphosulfate-forming) | H(+) + AMP + glutathione disulfide(2-) + HSO(3)(-) <=> adenosine 5'-phosphosulfate + 2 glutathione | intracellular | 1.8.4.9 | MetaCyc_GHKD_3031_MONOMER | -
Hydrogen-sulfide:ferredoxin oxidoreductase | 8 H(+) + 3 reduced ferredoxin + HSO(3)(-) <=> 3 oxidized ferredoxin + 3 H2O + hydrogen sulfide | intracellular | 1.8.7.1 | Mmwyl1_0226 or Mmwyl1_2345 or Mmwyl1_3156 or MetaCyc_GHKD_2387_MONOMER or MetaCyc_GHKD_3218_MONOMER | -
hydrogen-sulfide:acceptor oxidoreductase | 3 H2O + hydrogen sulfide + an oxidized electron acceptor <=> 6 H(+) + AH2 + HSO(3)(-) | intracellular | 1.8.99.1 | Mmwyl1_0226 or Mmwyl1_2345 or Mmwyl1_3156 | -